# Notch signaling pathway - Eucyclogobius newberryi (tidewater goby)
KEGG pathway eny04330
Organism: Eucyclogobius newberryi (tidewater goby) (Eukaryotes > Animals > Fishes > other Teleostei)
Genes are placed on KEGG's reference pathway by orthology. The organism may not use every step.
Class: Environmental Information Processing > Signal transduction

The Notch signaling pathway is an evolutionarily conserved, intercellular signaling mechanism essential for proper embryonic development in all metazoan organisms in the Animal kingdom. The Notch proteins (Notch1-Notch4 in vertebrates) are single-pass receptors that are activated by the Delta (or Delta-like) and Jagged/Serrate families of membrane-bound ligands. They are transported to the plasma membrane as cleaved, but otherwise intact polypeptides. Interaction with ligand leads to two additional proteolytic cleavages that liberate the Notch intracellular domain (NICD) from the plasma membrane. The NICD translocates to the nucleus, where it forms a complex with the DNA binding protein CSL, displacing a histone deacetylase (HDAc)-co-repressor (CoR) complex from CSL. Components of an activation complex, such as MAML1 and histone acetyltransferases (HATs), are recruited to the NICD-CSL complex, leading to the transcriptional activation of Notch target genes.

Interactions and regulation (reference wiring, genes placed by orthology)
- Key: -> activation, -| inhibition, => induced expression, =| repressed expression, --- binding, -+- dissociation, ..> indirect effect, -/- lost interaction, ... state change.
- lfng group (lfng, rfng, mfng, 140378121 [FNG]) -> notch2/notch3 (inhibition)
- notch2/notch3 -> dtx1/140363617 [DTX]
- notch2/notch3 is linked to rbpjl/rbpjb/140377655 [RBPSUH] via Notch intracellular domain
- rbpjl/rbpjb/140377655 [RBPSUH] => hes1 group (hes1, hes4, 140355772 [HES1], 140365742 [HES5], 140366183 [HES5], 140366190 [HES5], 140366200 [HES5]); heyl group (heyl, hey1, hey2, 140373444 [HEY])
- rbpjl/rbpjb/140377655 [RBPSUH] --- snw1
- jag1b group (jag1b, jag2b, 140378169 [JAG1], 140370096 [JAG2]) -> notch2/notch3 (inhibition)
- adam17a/140345085 [ADAM17] -> notch2/notch3
- itchb/140365405 [ITCH] -| notch2/notch3 (ubiquitination)
- the complex of aph1b + psen1/psen2 + psenen + ncstn -> notch2/notch3
- ep300b group (ep300b, ep300a, crebbpa, kat2a, kat2b, 140358471 [EP300]) -> rbpjl/rbpjb/140377655 [RBPSUH]
- dvl2/140356372 [DVL] -| notch2/notch3
- spen/140365721 [SPEN] -| rbpjl/rbpjb/140377655 [RBPSUH]
- ctbp2a group (ctbp2a, ctbp1l, ctbp2l, 140350879 [CTBP]) -| rbpjl/rbpjb/140377655 [RBPSUH]
- hes1/hes4/140355772 [HES1] -| rbpjl/rbpjb/140377655 [RBPSUH]
- tle3a group (tle3a, tle2a, tle2b, tle3b, 140346532 [GRO], 140346542 [GRO]) -| rbpjl/rbpjb/140377655 [RBPSUH]
- the complex of cirsr + ncor2 -| rbpjl/rbpjb/140377655 [RBPSUH]
- atxn1a group (atxn1a, atxn1l, 140362773 [ATXN1], 140373830 [ATXN1]) -| rbpjl/rbpjb/140377655 [RBPSUH]

Genes
- 140356372: segment polarity protein dishevelled homolog DVL-3-like [K02353]
- dvl2 (140371440): segment polarity protein dishevelled homolog DVL-2 isoform X1 [K02353]
- 140350879: C-terminal binding protein [K04496; EC 1.1.1.428]
- ctbp2a (140351647): C-terminal binding protein [K04496; EC 1.1.1.428]
- ctbp1l (140354149): C-terminal binding protein [K04496; EC 1.1.1.428]
- ctbp2l (140369422): C-terminal binding protein [K04496; EC 1.1.1.428]
- 140346532: transducin-like enhancer protein 4 isoform X1 [K04497]
- 140346542: transducin-like enhancer protein 1 isoform X1 [K04497]
- tle3a (140348619): (RefSeq) transducin-like enhancer protein 3-A [K04497]
- tle2a (140353528): (RefSeq) transducin-like enhancer protein 2a isoform X1 [K04497]
- tle2b (140354189): (RefSeq) transducin-like enhancer protein 4 isoform X1 [K04497]
- tle3b (140380880): (RefSeq) transducin-like enhancer protein 3-B isoform X1 [K04497]
- 140358471: E1A/CREB-binding protein [K04498; EC 2.3.1.48]
- ep300b (140358722): E1A/CREB-binding protein [K04498; EC 2.3.1.48]
- ep300a (140368808): E1A/CREB-binding protein [K04498; EC 2.3.1.48]
- crebbpa (140377078): E1A/CREB-binding protein [K04498; EC 2.3.1.48]
- psen1 (140370439): presenilin 1 [K04505; EC 3.4.23.-]
- psen2 (140377549): presenilin 2 [K04522; EC 3.4.23.-]
- itchb (140363175): E3 ubiquitin-protein ligase Itchy [K05632; EC 2.3.2.26]
- 140365405: E3 ubiquitin-protein ligase Itchy [K05632; EC 2.3.2.26]
- lfng (140358283): (RefSeq) beta-1,3-N-acetylglucosaminyltransferase lunatic fringe [K05948; EC 2.4.1.222]
- rfng (140369041): (RefSeq) beta-1,3-N-acetylglucosaminyltransferase radical fringe [K05948; EC 2.4.1.222]
- mfng (140377443): (RefSeq) beta-1,3-N-acetylglucosaminyltransferase manic fringe [K05948; EC 2.4.1.222]
- 140378121: beta-1,3-N-acetylglucosaminyltransferase lunatic fringe-like [K05948; EC 2.4.1.222]
- jag1b (140351593): jagged-1 [K06052]
- 140378169: jagged-1 [K06052]
- rbpjl (140365381): recombining binding protein suppressor of hairless [K06053]
- rbpjb (140371375): recombining binding protein suppressor of hairless [K06053]
- 140377655: recombining binding protein suppressor of hairless [K06053]
- hes1 (140354037): hairy and enhancer of split 1 [K06054]
- 140355772: hairy and enhancer of split 1 [K06054]
- hes4 (140363530): hairy and enhancer of split 1 [K06054]
- 140365742: transcription factor HES-5-like [K06055]
- 140366183: transcription factor HES-5-like [K06055]
- 140366190: transcription factor HES-5-like [K06055]
- 140366200: transcription factor HES-5-like [K06055]
- dtx1 (140347534): E3 ubiquitin-protein ligase DTX1 isoform X1 [K06058; EC 2.3.2.27]
- 140363617: probable E3 ubiquitin-protein ligase DTX3 [K06058; EC 2.3.2.27]
- 140345085: disintegrin and metalloproteinase domain-containing protein 17 [K06059; EC 3.4.24.86]
- adam17a (140370644): disintegrin and metalloproteinase domain-containing protein 17 [K06059; EC 3.4.24.86]
- kat2a (140358120): histone acetyltransferase [K06062; EC 2.3.1.48]
- kat2b (140361694): histone acetyltransferase [K06062; EC 2.3.1.48]
- snw1 (140363846): SNW domain-containing protein 1 [K06063]
- ncor2 (140346608): nuclear receptor co-repressor 2 [K06065]
- cirsr (140359516): CBF1 interacting corepressor [K06066]
- psenen (140373819): presenilin enhancer 2 [K06170]
- ncstn (140355573): nicastrin [K06171]
- aph1b (140381284): gamma-secretase subunit APH-1 [K06172]
- heyl (140361415): hairy and enhancer of split related with YRPW motif [K09091]
- hey1 (140361654): hairy and enhancer of split related with YRPW motif [K09091]
- hey2 (140365377): hairy and enhancer of split related with YRPW motif [K09091]
- 140373444: hairy and enhancer of split related with YRPW motif [K09091]
- notch2 (140353363): Notch 2 [K20994]
- notch3 (140358321): Notch 3 [K20995]
- jag2b (140359952): jagged-2 [K21635]
- 140370096: jagged-2 [K21635]
- atxn1a (140361916): ataxin-1 [K23616]
- 140362773: ataxin-1 [K23616]
- 140373830: ataxin-1 [K23616]
- atxn1l (140380777): ataxin-1 [K23616]
- spen (140363130): Msx2-interacting protein [K25100]
- 140365721: Msx2-interacting protein [K25100]
